Organism: Oryza sativa ssp. indica
Source: MapMan bin assignment (PLAZA 5.0)

Regulatory protein (1):
OsR498G0203645800.01

Regulatory protein (1):
OsR498G0715014900.01

Regulatory ATPase (1):
OsR498G0511195200.01

Regulatory protein (1):
OsR498G0815641700.01

MapMan bin: Vesicle trafficking > post-Golgi trafficking > target membrane fusion > regulation
Identifier: 22.3.5.2
Parent bin: Vesicle trafficking > post-Golgi trafficking > target membrane fusion
Child terms with annotated genes: Vesicle trafficking > post-Golgi trafficking > target membrane fusion > regulation > regulatory protein (VPS45) (1); Vesicle trafficking > post-Golgi trafficking > target membrane fusion > regulation > regulatory protein (TMS) (1); Vesicle trafficking > post-Golgi trafficking > target membrane fusion > regulation > regulatory ATPase (NSF/SEC18) (1); Vesicle trafficking > post-Golgi trafficking > target membrane fusion > regulation > regulatory protein (alpha-SNAP/SEC17) (1)
